Histidine metabolism in Escherichia coli FDAARGOS 170
Subsystem of AGORA2 Escherichia coli FDAARGOS 170, a genome-scale metabolic model of Escherichia coli FDAARGOS 170, version 2.01. It holds 12 reactions and 11 genes.

reaction | equation | compartment | EC | gene rule | PMID
ATP phosphoribosyltransferase | ATP + 5-Phospho-alpha-D-ribose 1-diphosphate → Diphosphate + 1-(5-Phosphoribosyl)-ATP | cytosol | 2.4.2.17 | Escherichia_coli_FDAARGOS_170__.RAST.CDS.2258 | -
phosphoribosyl-ATP pyrophosphatase | H2O + 1-(5-Phosphoribosyl)-ATP → H+ + Diphosphate + 1-(5-Phosphoribosyl)-AMP | cytosol | 3.6.1.31 | Escherichia_coli_FDAARGOS_170__.RAST.CDS.2251 and Escherichia_coli_FDAARGOS_170__.RAST.CDS.2251 | -
phosphoribosyl-AMP cyclohydrolase | H2O + 1-(5-Phosphoribosyl)-AMP → 1-(5-Phosphoribosyl)-5-[(5-phosphoribosylamino)methylideneamino]imidazole-4-carboxamide | cytosol | 3.5.4.19 | Escherichia_coli_FDAARGOS_170__.RAST.CDS.2251 and Escherichia_coli_FDAARGOS_170__.RAST.CDS.2251 | -
1-(5-phosphoribosyl)-5-[(5-phosphoribosylamino)methylideneamino)imidazole-4-carboxamide isomerase | 1-(5-Phosphoribosyl)-5-[(5-phosphoribosylamino)methylideneamino]imidazole-4-carboxamide ⇌ 5-[(5-phospho-1-deoxyribulos-1-ylamino)methylideneamino]-1-(5-phosphoribosyl)imidazole-4-carboxamide | cytosol | 5.3.1.16 | Escherichia_coli_FDAARGOS_170__.RAST.CDS.2253 | -
Imidazole-glycerol-3-phosphate synthase | L-glutamine + 5-[(5-phospho-1-deoxyribulos-1-ylamino)methylideneamino]-1-(5-phosphoribosyl)imidazole-4-carboxamide → 5-Amino-1-(5-Phospho-D-ribosyl)imidazole-4-carboxamide + D-erythro-1-(Imidazol-4-yl)glycerol 3-phosphate + L-glutamate + H+ | cytosol | 2.4.2.- | Escherichia_coli_FDAARGOS_170__.RAST.CDS.2254 and Escherichia_coli_FDAARGOS_170__.RAST.CDS.2252 | -
imidazoleglycerol-phosphate dehydratase | D-erythro-1-(Imidazol-4-yl)glycerol 3-phosphate → H2O + 3-(Imidazol-4-yl)-2-oxopropyl phosphate | cytosol | 4.2.1.19 | Escherichia_coli_FDAARGOS_170__.RAST.CDS.2255 | -
Histidinol-phosphate aminotransferase (EC 2.6.1.9) | 2-Oxoglutarate + L-Histidinol phosphate ⇌ L-glutamate + 3-(Imidazol-4-yl)-2-oxopropyl phosphate | cytosol | 2.6.1.9 | unknown gene and Escherichia_coli_FDAARGOS_170__.RAST.CDS.2256 | -
histidinol-phosphatase | H2O + L-Histidinol phosphate → L-Histidinol + phosphate | cytosol | 3.1.3.15 | Escherichia_coli_FDAARGOS_170__.RAST.CDS.2255 | -
L-histidinol:NAD+ oxidoreductase | L-Histidinol + NAD+ ⇌ H+ + L-Histidinal + NADH | cytosol | - | Escherichia_coli_FDAARGOS_170__.RAST.CDS.2257 | -
L-histidinal:NAD+ oxidoreductase | H2O + L-Histidinal + NAD+ → 2 H+ + L-histidine + NADH | cytosol | - | Escherichia_coli_FDAARGOS_170__.RAST.CDS.2257 | -
Imidazole Acetaldeyde Dehydrogenase | H2O + imidazole-4-acetaldehyde + NAD+ → 2 H+ + imidazol-4-ylacetate + NADH | cytosol | 1.2.1.3 | Escherichia_coli_FDAARGOS_170__.RAST.CDS.3266 or Escherichia_coli_FDAARGOS_170__.RAST.CDS.3276 | -
iad[c] amidohydrolase | H2O + Indole-3-acetamide → indole-3-acetate + Ammonium | cytosol | 3.5.1.4 | Escherichia_coli_FDAARGOS_170__.RAST.CDS.4291 | -